A KEGG organism pathway
Organism: Proteus columbae (Prokaryotes > Bacteria > Enterobacteria > Proteus)
Genes are placed on KEGG's reference pathway by orthology. The organism may not use every step.
Only part of this genome's gene assignments is listed here.

## Reactions
- 2,4-Diamino-6-nitrotoluene <=> 2,4-Diamino-6-hydroxylaminotoluene (R08034, EC 1.12.99.6). Catalysed by hydrogenase large subunit: hybC (F1325_03140); hydrogenase small subunit: hybO (F1325_03125).

The pathway described above: Nitrotoluene degradation - Proteus columbae
KEGG pathway pcol00633
Class: Metabolism > Xenobiotics biodegradation and metabolism
